Organism: Streptomyces odorifer. Proteins placed by automatic annotation (unreviewed entries).

Sub-pathway: chorismate from D-erythrose 4-phosphate and phosphoenolpyruvate
Step 1 of 7: 3-deoxy-7-phosphoheptulonate synthase (EC 2.5.1.54). Genes: G6W59_17660 (A0A7Y6CAP4)
  D-erythrose 4-phosphate + phosphoenolpyruvate + H2O = 7-phospho-2-dehydro-3-deoxy-D-arabino-heptonate + phosphate [RHEA:14717]
Step 2 of 7: 3-dehydroquinate synthase (EC 4.2.3.4). Genes: aroB (G6W59_28710, A0A7Y6F5I3)
  7-phospho-2-dehydro-3-deoxy-D-arabino-heptonate = 3-dehydroquinate + phosphate [RHEA:21968]
Step 3 of 7: 3-dehydroquinate dehydratase (EC 4.2.1.10). Genes: aroQ (G6W59_21020, A0A7Y6CD52)
  3-dehydroquinate = 3-dehydroshikimate + H2O [RHEA:21096]
Step 5 of 7: shikimate kinase (EC 2.7.1.71). Genes: aroK (G6W59_28705, A0A7Y6F5F9)
  shikimate + ATP = 3-phosphoshikimate + ADP + H(+) [RHEA:13121]
Step 6 of 7: 3-phosphoshikimate 1-carboxyvinyltransferase (EC 2.5.1.19). Genes: aroA (G6W59_08025, A0A7Y6C995)
  3-phosphoshikimate + phosphoenolpyruvate = 5-O-(1-carboxyvinyl)-3-phosphoshikimate + phosphate [RHEA:21256]
Step 7 of 7: chorismate synthase (EC 4.2.3.5). Genes: aroC (G6W59_28700, A0A7Y6F5G7)
  5-O-(1-carboxyvinyl)-3-phosphoshikimate = chorismate + phosphate [RHEA:21020]

Pathway: chorismate biosynthesis (metabolic intermediate biosynthesis) in Streptomyces odorifer.
